AGORA2 Bacillus megaterium SF185: Nucleotide salvage pathway
Organism: Bacillus megaterium SF185
4 reactions and 4 genes.

1. Adenine Phosphoribosyltransferase (ADPT), EC 2.4.2.7, 2.4.2.8
   Adenine + 5-Phospho-alpha-D-ribose 1-diphosphate => AMP + Diphosphate  (cytosol)
   Genes: Bacillus_megaterium_SF185__.RAST.CDS.5196

2. Guanine Phosphoribosyltransferase (GUAPRT), EC 2.4.2.22, 2.4.2.7, 2.4.2.8
   Guanine + 5-Phospho-alpha-D-ribose 1-diphosphate => GMP + Diphosphate  (cytosol)
   Genes: Bacillus_megaterium_SF185__.RAST.CDS.45

3. Hypoxanthine Phosphoribosyltransferase (Hypoxanthine) (HXPRT), EC 2.4.2.8
   Hypoxanthine + 5-Phospho-alpha-D-ribose 1-diphosphate => IMP + Diphosphate  (cytosol)
   Genes: Bacillus_megaterium_SF185__.RAST.CDS.45

4. uracil phosphoribosyltransferase (UPPRT), EC 2.4.2.9
   5-Phospho-alpha-D-ribose 1-diphosphate + uracil => Diphosphate + UMP  (cytosol)
   Genes: (Bacillus_megaterium_SF185__.RAST.CDS.4812 or Bacillus_megaterium_SF185__.RAST.CDS.1159) and Bacillus_megaterium_SF185__.RAST.CDS.4812

Genes: Bacillus_megaterium_SF185__.RAST.CDS.5196, Bacillus_megaterium_SF185__.RAST.CDS.45, Bacillus_megaterium_SF185__.RAST.CDS.4812, Bacillus_megaterium_SF185__.RAST.CDS.1159